Lipoprotein biosynthesis (N-acyl transfer) in Hoyosella subflava DQS3-9A1

Class: Protein modification. Proteins placed by automatic annotation (unreviewed entries).

Member: apolipoprotein N-acyltransferase (EC 2.3.1.269). Genes: lnt (AS9A_2059, F6EP42)
  N-terminal S-1,2-diacyl-sn-glyceryl-L-cysteinyl-[lipoprotein] + a glycerophospholipid = N-acyl-S-1,2-diacyl-sn-glyceryl-L-cysteinyl-[lipoprotein] + a 2-acyl-sn-glycero-3-phospholipid + H(+) [RHEA:48228]
